1,6-anhydro-N-acetylmuramate degradation in Photobacterium ganghwense

Class: Amino-sugar metabolism. Proteins placed by automatic annotation (unreviewed entries).

Member: anhydro-N-acetylmuramic acid kinase (EC 2.7.1.170). Genes: anmK (ABT57_09810, A0A0J1HEB2)
  1,6-anhydro-N-acetyl-beta-muramate + ATP + H2O = N-acetyl-D-muramate 6-phosphate + ADP + H(+) [RHEA:24952]
Member: N-acetylmuramic acid 6-phosphate etherase (EC 4.2.1.126). Genes: murQ (ABT57_09105, A0A0J1HDX9)
  N-acetyl-D-muramate 6-phosphate + H2O = N-acetyl-D-glucosamine 6-phosphate + (R)-lactate [RHEA:26410]
